MapMan bin: Solute transport > primary active transport > V-type ATPase complex > peripheral V1 subcomplex > subunit A
Species: Carica papaya
Database: MapMan bin assignment (PLAZA 5.0)
Identifier: 24.1.1.2.1
Parent bin: Solute transport > primary active transport > V-type ATPase complex > peripheral V1 subcomplex

Genes assigned to this bin (1):
- Cpa.g.sc155.13
